Lysine biosynthesis in Mesobacillus jeotgali SBJS01

Genome GCF_014856545.2 (Bacilli); 11 of 12 orthologous groups present.

- MetL1, Aspartate kinase (COG0527; EC 2.7.2.4): FOF60_RS09020 (WP_192473237.1, 414 aa), FOF60_RS18300 (WP_192471465.1, 410 aa)
- Asd, Aspartate-semialdehyde dehydrogenase (COG0136; EC 1.2.1.11): FOF60_RS09015 (WP_192473236.1, 349 aa)
- DapA, 4-hydroxy-tetrahydrodipicolinate synthase (COG0329; EC 4.3.3.7): FOF60_RS09025 (WP_192473238.1, 288 aa), FOF60_RS22395 (WP_192470996.1, 350 aa)
- DapB, 4-hydroxy-tetrahydrodipicolinate reductase (COG0289; EC 1.17.1.8): FOF60_RS15955 (WP_192470402.1, 266 aa)
- DapD, Tetrahydrodipicolinate N-succinyltransferase (COG2171; EC 2.3.1.117): FOF60_RS07815 (WP_192470188.1, 236 aa)
- AbgB, N-acetyldiaminopimelate deacetylase (COG1473; EC 3.5.1.47): FOF60_RS05990 (WP_319801570.1, 402 aa), FOF60_RS07825 (WP_192470190.1, 374 aa), FOF60_RS19730 (WP_192472212.1, 404 aa)
- DapF, Diaminopimelate epimerase (COG0253; EC 5.1.1.7): FOF60_RS15130 (WP_192470534.1, 326 aa)
- LysA, Diaminopimelate decarboxylase (COG0019; EC 4.1.1.20): FOF60_RS16380 (WP_192470654.1, 439 aa)
- ARO8, 2-aminoadipate aminotransferase (COG1167; EC 2.6.1.39): FOF60_RS14560 (WP_192471748.1, 468 aa)
- LysX, LysW-2-aminoadipate ligase (COG0189; EC 6.3.2.43): FOF60_RS10095 (WP_192471365.1, 317 aa)
- Lys2b, 2-aminoadipate reductase (COG3320; EC 1.2.1.31): FOF60_RS07445 (WP_192472652.1, 365 aa)
Not found in this genome: Saccharopine reductase (COG1748)
